2740518.4 (emmamglass/ProbioticsAndWomensHealth): Glycerophospholipid metabolism
Organism: Pseudomonas faucium
20 reactions and 23 genes.
The model file names no subsystems; reactions are grouped by the subsystem or pathway that their identifiers have in BiGG, VMH, KEGG or MetaCyc, so a group may be only a fragment of its pathway.
Identifiers like ppw:PputW619_4700 are KEGG genes, often of other species, which seem to stand in for this genome's matching genes.

1. Phsophatidyl-L-serine carboxy-lyase, EC 4.1.1.65
   ps_BS + H+ ⇌ Phosphatidylethanolamine + CO2  (cytosol)
   Genes: ppw:PputW619_4700 or lst:LSS_02669

2. Phosphatidylethanolamine phosphatidohydrolase, EC 3.1.4.4
   H2O + Phosphatidylethanolamine ⇌ H+ + Aminoethanol + 1,2-diacyl-sn-glycerol 3-phosphate  (cytosol)
   Genes: pfg:AB870_00235

3. Ethanolamine Ammonia-Lyase (Acetaldehyde-Forming), EC 4.3.1.7
   Aminoethanol → NH3 + Acetaldehyde  (cytosol)
   Genes: ppu:PP_0542 or ppg:PputGB1_0588

4. CTP:phosphatidate cytidyltransferase, EC 2.7.7.41
   CTP + 1,2-diacyl-sn-glycerol 3-phosphate ⇌ PPi + CDP-diacylglycerol  (cytosol)
   Genes: ppw:PputW619_4077

5. CDPdiacylglycerol:sn-glycerol-3-phosphate 3-phosphatidyltransferase, EC 2.7.8.5
   CDP-diacylglycerol + Glycerol-3-phosphate ⇌ Phosphatidylglycerophosphate + CMP + H+  (cytosol)
   Genes: ppw:PputW619_3373

6. Phosphatidylglycerophosphate phosphohydrolase, EC 3.1.3.27
   H2O + Phosphatidylglycerophosphate ⇌ Phosphate + Phosphatidylglycerol  (cytosol)
   Genes: ppw:PputW619_0573

7. cardiolipin synthase, EC 2.7.8.-
   2 Phosphatidylglycerol ⇌ Cardiolipin + Glycerol  (cytosol)
   Genes: ppun:PP4_54270 or snn:EWH46_14985 or xph:XppCFBP6546_13635 or ppw:PputW619_2646 or pfo:Pfl01_1296

8. Phosphatidylcholine phosphatidohydrolase, EC 3.1.4.4
   Lecithin + H2O ⇌ H+ + Choline + 1,2-diacyl-sn-glycerol 3-phosphate  (cytosol)
   Genes: pfg:AB870_00235

9. CDPethanolamine:1,2-diacylglycerol ethanolaminephosphotransferase, EC 2.7.8.1
   CDPethanolamine + 1,2-Diacyl-sn-glycerol ⇌ CMP + H+ + Phosphatidylethanolamine  (cytosol)

10. L-2-Lysophosphatidylethanolamine aldehydohydrolase, EC 3.1.1.5
   L-1-Lysophosphatidylethanolamine + H2O ⇌ Glycerophosphoethanolamine + Carboxylic acid + H+  (cytosol)
   Genes: gai:IMCC3135_25225 or dal:Dalk_2094

11. 1-Acyl-sn-glycero-3-phosphoethanolamine aldehydohydrolase, EC 3.1.1.5
   L-2-Lysophosphatidylethanolamine + H2O ⇌ Carboxylic acid + H+ + Glycerophosphoethanolamine  (cytosol)
   Genes: gai:IMCC3135_25225 or dal:Dalk_2094

12. 2-Lysophosphatidylcholine Acylhydrolase, EC 3.1.1.5
   2-Lysolecithin + H2O ⇌ Carboxylic acid + H+ + Glycerophosphocholine  (cytosol)
   Genes: gai:IMCC3135_25225 or dal:Dalk_2094

13. 2-Acyl-sn-glycero-3-phosphocholine acylhydrolase, EC 3.1.1.5
   3-Lysolecithin + H2O ⇌ Glycerophosphocholine + H+ + Fatty acid  (cytosol)
   Genes: gai:IMCC3135_25225 or dal:Dalk_2094

14. Sn-Glycero-3-Phosphocholine Glycerophosphohydrolase, EC 3.1.4.2, 3.1.4.46
   H2O + Glycerophosphocholine → H+ + Glycerol-3-phosphate + Choline  (cytosol)
   Genes: ppw:PputW619_1669 or pen:PSEEN4329

15. 1.1.1.8-RXN, EC 1.1.1.94
   Glycerol-3-phosphate + NAD ⇌ Glycerone-phosphate + NADH + H+  (cytosol)
   Genes: psv:PVLB_16200 or rhd:R2APBS1_3546

16. Glycerol-3-Phosphate Dehydrogenase (Nad(P)+)-(Nadp), EC 1.1.1.94
   NADP + Glycerol-3-phosphate ⇌ NADPH + H+ + Glycerone-phosphate  (cytosol)
   Genes: psv:PVLB_16200 or rhd:R2APBS1_3546

17. RXN-6841, EC 1.1.5.3, 1.1.99.5
   FAD + Glycerol-3-phosphate ⇌ Glycerone-phosphate + FADH2  (cytosol)
   Genes: carg:RSJ17_11945 or clb:Clo1100_2356 or ppg:PputGB1_4339

18. CTP:sn-glycerol-3-phosphate cytidylyltransferase, EC 2.7.7.39
   CTP + Glycerol-3-phosphate ⇌ CDPglycerol + PPi  (cytosol)

19. Glycerophosphodiester phosphodiesterase (Glycerophosphoethanolamine), EC 3.1.4.2, 3.1.4.46
   H2O + Glycerophosphoethanolamine → Aminoethanol + H+ + Glycerol-3-phosphate  (cytosol)
   Genes: ppw:PputW619_1669 or pen:PSEEN4329

20. Ethanolamine-Phosphate Phosphate-Lyase (Deaminating; Acetaldehyde-Forming), EC 4.2.3.2
   Phosphoethanolamine + H2O → Phosphate + NH3 + Acetaldehyde  (cytosol)
   Genes: mlt:VC82_1162

Genes: ppw:PputW619_4700, lst:LSS_02669, psv:PVLB_16200, rhd:R2APBS1_3546, ppw:PputW619_3373, carg:RSJ17_11945, clb:Clo1100_2356, ppg:PputGB1_4339, gai:IMCC3135_25225, dal:Dalk_2094, ppw:PputW619_0573, ppun:PP4_54270, snn:EWH46_14985, xph:XppCFBP6546_13635, ppw:PputW619_2646, pfo:Pfl01_1296, mlt:VC82_1162, ppw:PputW619_1669, pen:PSEEN4329, ppu:PP_0542, ppg:PputGB1_0588, ppw:PputW619_4077, pfg:AB870_00235